Organism: Zea mays HP301
Source: MaizeGDB_E2P2_HP301 E2P2 pathway table (computationally predicted pathway/genome database)

Steps:
1. H2O + α-D-glucopyranose 1-phosphate => phosphate + D-glucopyranose (EC 3.1.3.10; location: periplasm (sensu Gram-negative Bacteria), cytosol)
   no enzyme is linked to this step in the database
2. a ubiquinone [inner membrane (sensu Gram-negative Bacteria)] + D-glucopyranose [out] => a ubiquinol [inner membrane (sensu Gram-negative Bacteria)] + D-glucono-1,5-lactone [out] (EC 1.1.5.2; location: inner membrane (sensu Gram-negative Bacteria))
   enzyme: quinoprotein glucose dehydrogenase (PQQ, quinone), encoded by Zm00027ab053990, Zm00027ab135560, Zm00027ab307420
3. D-glucono-1,5-lactone + H2O => H+ + D-gluconate (EC 3.1.1.17; spontaneous)
4. D-glucopyranose + ATP => D-glucopyranose 6-phosphate + ADP + H+ (EC 2.7.1.1, 2.7.1.2)
   enzyme: hexokinase, encoded by Zm00027ab077030, Zm00027ab121930, Zm00027ab143230, Zm00027ab155720, Zm00027ab156560, Zm00027ab288710, Zm00027ab290280, Zm00027ab298890, Zm00027ab358710, Zm00027ab368320, Zm00027ab433440
   follows step 1
5. α-D-glucopyranose 1-phosphate <=> D-glucopyranose 6-phosphate (EC 5.4.2.2)
   enzyme: phosphoglucomutase (alpha-D-glucose-1,6-bisphosphate-dependent), encoded by Zm00027ab037860, Zm00027ab055420, Zm00027ab161940, Zm00027ab220170, Zm00027ab271280, Zm00027ab271290, Zm00027ab279620, Zm00027ab279630, Zm00027ab279670, Zm00027ab279690, Zm00027ab279750, Zm00027ab311140, Zm00027ab313630

Genes (27): Zm00027ab053990, Zm00027ab135560, Zm00027ab307420, Zm00027ab077030, Zm00027ab121930, Zm00027ab143230, Zm00027ab155720, Zm00027ab156560, Zm00027ab288710, Zm00027ab290280, Zm00027ab298890, Zm00027ab358710, Zm00027ab368320, Zm00027ab433440, Zm00027ab037860, Zm00027ab055420, Zm00027ab161940, Zm00027ab220170, Zm00027ab271280, Zm00027ab271290, Zm00027ab279620, Zm00027ab279630, Zm00027ab279670, Zm00027ab279690, Zm00027ab279750, Zm00027ab311140, Zm00027ab313630

The pathway described above is: glucose and glucose-1-phosphate degradation

Identifier: GLUCOSE1PMETAB-PWY
Pathway class: Sugar Degradation
Linked pathways: α-D-glucopyranose 1-phosphate -> glycogen degradation I -> D-galactose degradation I (Leloir pathway)
Evidence in the reference record: experimental

Summary (from the reference record of this pathway):
General Background

It is well known that Escherichia coli can use glucose as a sole source of carbon and energy. The D isomer of glucose is widely found in nature and the β-D-glucopyranose anomer is predominant in aqueous solution [Franks87]. Exogenous β-D-glucopyranose enters the cell through outer membrane porins and is then actively transported into the cell via the inner membrane phosphotransferase system (PTS) which transforms it into β-D-glucose 6-phosphate as it crosses the cell membrane. β-D-glucose 6-phosphate is also produced biosynthetically during gluconeogenesis. β-D-glucose 6-phosphate is one of the basic precursor metabolites for biosynthetic pathways. It is also a substrate for the central degradative pathways glycolysis and the pentose phosphate cycle.

Escherichia coli can also grow on exogenously supplied glucose-1-phosphate (minimal medium containing glucose 1-phosphate) as sole carbon source [PMID 1648777]. Endogenous α-D-glucopyranose 1-phosphate is an intermediate in the metabolism of glycogen and D-galactose. It is a building block for the sugar nucleotide UDP-α-D-glucose, which is used in some biosynthetic pathways. Reviewed by Mayer, C. and W. Boos in [ECOSAL] (see below).

About This Pathway

The dashed line connecting D-glucose with β-D-glucopyranose is meant to show that the pathway is possible, but incompletely defined. The anomeric form (α or β) of the D-glucose product of EC 3.1.3.10 is not specified by the EC and it was not found in the literature for the indicated phosphatases. However, if α-D-glucopyranose is produced, it may either spontaneously convert to β-D-glucopyranose, or Escherichia coli aldose-1-epimerase (mutarotase, EC 5.1.3.3) could convert it to β-D-glucopyranose [PMID 7966338] and in [PMID 4711601].

Substrates β-D-glucopyranose and α-D-glucopyranose 1-phosphate may be derived from exogenous sources, or endogenously produced, as indicated by the input pathway links. In general, the ability to utilize sugars and their modes of utilization are strain-dependent in Escherichia coli.

Exogenous β-D-glucopyranose uptake via the PTS curbs the utilization of other exogenous sugars, which is known as the glucose effect. This effect is lost if β-D-glucopyranose becomes limiting. Under these conditions β-D-glucopyranose can also enter the cell without phosphorylation, via outer membrane porins and the Mgl ABC transporter (not shown).

Endogenous β-D-glucopyranose can be produced by pathways for the degradation of glucose-containing disaccharides such as maltose (see pathway glycogen degradation I) α,α-trehalose, α-lactose and melibiose, as shown in the pathway links. In contrast to exogenous β-D-glucopyranose which is phosphorylated by the PTS, endogenous β-D-glucopyranose is phosphorylated by glucokinase before entering central metabolism, as shown in the pathway links (in [PMID 9023215]). More recently, a role for glucokinase and glucose in a complex regulatory mechanism for maltose utilization involving Glk, MalT, Mlc and PtsG has been proposed [PMID 19028900].

It is possible that high levels of β-D-glucopyranose could accumulate inside the cell under certain conditions. It has been shown that the maltose acetyltransferase product of gene maa efficiently acetylates both maltose and β-D-glucopyranose (not shown). Evidence suggests that acetylation could be a detoxification mechanism in which acetylated β-D-glucopyranose diffuses from the cell [PMID 7012137, 1856235].

There is evidence that β-D-glucopyranose can be oxidized to D-glucono-1,5-lactone (glucono-δ-lactone) by inner membrane glucose dehydrogenase. However, the fate of the D-glucono-1,5-lactone remains unclear. It has been reported that membrane vesicles from glucose-grown Escherichia coli oxidized glucose to gluconate in the presence of pyrroloquinoline quinone, a cofactor for glucose dehydrogenase [PMID 3926746]. A gluconolactonase (EC 3.1.1.17) has been partially characterized in Escherichia coli, but its D-gluconate product was not specifically identified [PMID 4625870] and no gene encoding this enzyme has been identified. D-gluconate can be degraded by a glucose utilization pathway that was described early [PMID 14882337], as shown in the pathway link. In addition, more recent work suggested possible excretion of D-gluconate although this compound was not specifically identified [PMID 20215780].

α-D-glucopyranose 1-phosphate is reversibly converted by phosphoglucomutase to α-D-glucose 6-phosphate. α-D-glucopyranose 1-phosphate is used in glycogen biosynthesis (see glycogen biosynthesis I (from ADP-D-Glucose)) and is produced during glycogen degradation (see glycogen degradation I). α-D-glucose 6-phosphate may spontaneously convert to β-D-glucose 6-phosphate in the physiological pH range [PMID 14275652]. In addition, a glucose-6-phosphate 1-epimerase had been identified in Escherichia coli ATCC 9637 that could catalyze this production of β-D-glucose 6-phosphate.

Several phosphatases may catalyze the production of D-glucose (anomeric form unspecified) from α-D-glucopyranose 1-phosphate. The product of gene agp is a periplasmic enzyme that scavenges glucose and allows Escherichia coli to grow with glucose-1-phosphate as sole carbon source [PMID 1648777] and in [PMID 12782623].

Reviewed in Mayer, C. and W. Boos (2005) "Hexose/Pentose and Hexitol/Pentitol Metabolism." EcoSal module 3.4.1 [ECOSAL].
